Glycolysis / Gluconeogenesis - Malus domestica (apple)
KEGG pathway mdm00010
Organism: Malus domestica (apple) (Eukaryotes > Plants > Eudicots > Rose family)
The steps and any description are KEGG's general ones. This genome's genes are matched to them by orthology.
Class: Metabolism > Carbohydrate metabolism

Glycolysis is the process of converting glucose into pyruvate and generating small amounts of ATP (energy) and NADH (reducing power). It is a central pathway that produces important precursor metabolites: six-carbon compounds of glucose-6P and fructose-6P and three-carbon compounds of glycerone-P, glyceraldehyde-3P, glycerate-3P, phosphoenolpyruvate, and pyruvate. Acetyl-CoA, another important precursor metabolite, is produced by oxidative decarboxylation of pyruvate. When the enzyme genes of this pathway are examined in completely sequenced genomes, the reaction steps of three-carbon compounds from glycerone-P to pyruvate form a conserved core module, which is found in almost all organisms and which sometimes contains operon structures in bacterial genomes. Gluconeogenesis is a synthesis pathway of glucose from noncarbohydrate precursors. It is essentially a reversal of glycolysis with minor variations of alternative paths.

Glycolysis (Embden-Meyerhof pathway), glucose => pyruvate (module M00001, complete in this genome)
1) alpha-D-Glucose => alpha-D-Glucose 6-phosphate. ATP + alpha-D-Glucose <=> ADP + alpha-D-Glucose 6-phosphate (R01786, EC 2.7.1.1). Catalysed by hexokinase: 103400721, 103405384, 103426939, 103429205, 103443741, 103448288, 103449780, 103449888, 103450387.
2) alpha-D-Glucose 6-phosphate <=> D-Fructose 6-phosphate (R13199, EC 5.3.1.9). Catalysed by glucose-6-phosphate isomerase: 103401972, 103440430, 103440507, 103441653.
3) D-Fructose 6-phosphate => D-Fructose 1,6-bisphosphate. ATP + D-Fructose 6-phosphate <=> ADP + D-Fructose 1,6-bisphosphate (R00756, EC 2.7.1.11). Catalysed by 6-phosphofructokinase 1: 103400183, 103406791, 103411637, 103432185, 103438916, 103439064, 103439065, 103439066, 103448202, 114825052, 114826515.
4) D-Fructose 1,6-bisphosphate <=> Glycerone phosphate + D-Glyceraldehyde 3-phosphate (R01068, EC 4.1.2.13). Catalysed by fructose-bisphosphate aldolase, class I: 103402644, 103414232, 103416720, 103419428, 103447986, 103449399, 103449400, 103453790, 103453936, 103453937, 114822445, 114823197.
5) Glycerone phosphate <=> D-Glyceraldehyde 3-phosphate. D-Glyceraldehyde 3-phosphate <=> Glycerone phosphate (R01015, EC 5.3.1.1). Catalysed by triosephosphate isomerase (TIM): 103400302, 103422693, 103434073, 103435138, 114824837, 114827624.
6) D-Glyceraldehyde 3-phosphate <=> 3-Phospho-D-glyceroyl phosphate. D-Glyceraldehyde 3-phosphate + Orthophosphate + NAD+ <=> 3-Phospho-D-glyceroyl phosphate + NADH + H+ (R01061, EC 1.2.1.12). Catalysed by glyceraldehyde 3-phosphate dehydrogenase (phosphorylating): 103403121, 103404229, 103435382, 103442164, 103445881, 103452095, 114825363.
7) 3-Phospho-D-glyceroyl phosphate <=> 3-Phospho-D-glycerate. ATP + 3-Phospho-D-glycerate <=> ADP + 3-Phospho-D-glyceroyl phosphate (R01512, EC 2.7.2.3). Catalysed by phosphoglycerate kinase: 103433214, 103435384, 103435386, 103445876, 103445883.
8) 3-Phospho-D-glycerate <=> 2-Phospho-D-glycerate. 2-Phospho-D-glycerate <=> 3-Phospho-D-glycerate (R01518, EC 5.4.2.11, 5.4.2.12). Catalysed by 2,3-bisphosphoglycerate-dependent phosphoglycerate mutase: 103408571, 103439272, 103441632; 2,3-bisphosphoglycerate-independent phosphoglycerate mutase: 103433797, 103450793; 2,3-bisphosphoglycerate-dependent phosphoglycerate mutase: 103401350, 103401351, 103416004, 103418345.
9) 2-Phospho-D-glycerate <=> Phosphoenolpyruvate. 2-Phospho-D-glycerate <=> Phosphoenolpyruvate + H2O (R00658, EC 4.2.1.11). Catalysed by enolase 1/2/3: 103419156, 103431235, 103437941, 103439550, 103447452, 103449384, 103453924.
10) Phosphoenolpyruvate => Pyruvate. ATP + Pyruvate <=> ADP + Phosphoenolpyruvate (R00200, EC 2.7.1.40). Catalysed by pyruvate kinase: 103403377, 103408335, 103414179, 103414668, 103422541, 103424068, 103425723, 103431059, 103436310, 103436870, 103438856, 103439830, 103442109, 103443326, 103445912, 103449914.

Gluconeogenesis, oxaloacetate => fructose-6P (module M00003, complete in this genome)
1) Oxaloacetate => Phosphoenolpyruvate. ATP + Oxaloacetate <=> ADP + Phosphoenolpyruvate + CO2 (R00341, EC 4.1.1.49). Catalysed by phosphoenolpyruvate carboxykinase (ATP): 103417932, 103421316.
2) Phosphoenolpyruvate <=> 2-Phospho-D-glycerate. Reaction R00658 (103419156, 103431235, 103437941, 103439550, 103447452, 103449384, 103453924), as in step 9 of module M00001.
3) 2-Phospho-D-glycerate <=> 3-Phospho-D-glycerate. Reaction R01518 (103408571, 103439272, 103441632, 103433797, 103450793, 103401350, 103401351, 103416004, 103418345), as in step 8 of module M00001.
4) 3-Phospho-D-glycerate <=> 3-Phospho-D-glyceroyl phosphate. Reaction R01512 (103433214, 103435384, 103435386, 103445876, 103445883), as in step 7 of module M00001.
5) 3-Phospho-D-glyceroyl phosphate <=> D-Glyceraldehyde 3-phosphate. Reaction R01061 (103403121, 103404229, 103435382, 103442164, 103445881, 103452095, 114825363), as in step 6 of module M00001.
6) D-Glyceraldehyde 3-phosphate <=> Glycerone phosphate. Reaction R01015 (103400302, 103422693, 103434073, 103435138, 114824837, 114827624), as in step 5 of module M00001.
7) Glycerone phosphate + D-Glyceraldehyde 3-phosphate <=> D-Fructose 1,6-bisphosphate. Reaction R01068 (103402644, 103414232, 103416720, 103419428, 103447986, 103449399, 103449400, 103453790, 103453936, 103453937, 114822445, 114823197), as in step 4 of module M00001.
8) D-Fructose 1,6-bisphosphate => D-Fructose 6-phosphate. D-Fructose 1,6-bisphosphate + H2O <=> D-Fructose 6-phosphate + Orthophosphate (R00762, EC 3.1.3.11). Catalysed by fructose-1,6-bisphosphatase I: 103402358, 103409370, 103416291, 103433550, 103444638, 103450517.

Pyruvate oxidation, pyruvate => acetyl-CoA (module M00307, complete in this genome)
1) Pyruvate + Thiamin diphosphate => 2-(alpha-Hydroxyethyl)thiamine diphosphate. Pyruvate + Thiamin diphosphate <=> 2-(alpha-Hydroxyethyl)thiamine diphosphate + CO2 (R00014, EC 1.2.4.1, 4.1.1.1). Catalysed by pyruvate dehydrogenase E1 component subunit alpha: 103402966, 103439433, 103451907, 139194051; pyruvate dehydrogenase E1 component subunit beta: 103403207, 103408973, 103452189; pyruvate decarboxylase: 103407654, 103419936, 103425929, 103425939, 103447363, 103451198, 114827769.
2) 2-(alpha-Hydroxyethyl)thiamine diphosphate + Enzyme N6-(lipoyl)lysine <=> [Dihydrolipoyllysine-residue acetyltransferase] S-acetyldihydrolipoyllysine + Thiamin diphosphate (R03270, EC 1.2.4.1). Catalysed by pyruvate dehydrogenase E1 component subunit alpha: 103402966, 103439433, 103451907, 139194051; pyruvate dehydrogenase E1 component subunit beta: 103403207, 103408973, 103452189.
3) [Dihydrolipoyllysine-residue acetyltransferase] S-acetyldihydrolipoyllysine <=> Acetyl-CoA + Enzyme N6-(dihydrolipoyl)lysine. Acetyl-CoA + Enzyme N6-(dihydrolipoyl)lysine <=> CoA + [Dihydrolipoyllysine-residue acetyltransferase] S-acetyldihydrolipoyllysine (R02569, EC 2.3.1.12). Catalysed by pyruvate dehydrogenase E2 component (dihydrolipoyllysine-residue acetyltransferase): 103401764, 103402711, 103415054, 103423752, 103439481, 103443887, 103444845, 114823994.
Alternative to steps 1-3: Pyruvate => Acetyl-CoA. Pyruvate + CoA + NAD+ <=> Acetyl-CoA + CO2 + NADH + H+ (R00209, EC 1.2.1.104). Catalysed by pyruvate dehydrogenase E1 component subunit alpha: 103402966, 103439433, 103451907, 139194051; pyruvate dehydrogenase E1 component subunit beta: 103403207, 103408973, 103452189; dihydrolipoyl dehydrogenase: 103403556, 103423928, 103432166, 139190601; pyruvate dehydrogenase E2 component (dihydrolipoyllysine-residue acetyltransferase): 103401764, 103402711, 103415054, 103423752, 103439481, 103443887, 103444845, 114823994.
4) Enzyme N6-(dihydrolipoyl)lysine <=> Enzyme N6-(lipoyl)lysine. Enzyme N6-(dihydrolipoyl)lysine + NAD+ <=> Enzyme N6-(lipoyl)lysine + NADH + H+ (R07618, EC 1.8.1.4). Catalysed by dihydrolipoyl dehydrogenase: 103403556, 103423928, 103432166, 139190601.

Further reactions
alpha-D-Glucose <=> beta-D-Glucose (R01602, EC 5.1.3.3). Catalysed by aldose 1-epimerase: 103404424, 103438099, 103455633, 114820995.
beta-D-Glucose => beta-D-Glucose 6-phosphate. ATP + beta-D-Glucose <=> ADP + beta-D-Glucose 6-phosphate (R01600, EC 2.7.1.1). Catalysed by hexokinase: 103400721, 103405384, 103426939, 103429205, 103443741, 103448288, 103449780, 103449888, 103450387.
alpha-D-Glucose 6-phosphate <=> beta-D-Glucose 6-phosphate (R02739, EC 5.1.3.15, 5.3.1.9). Catalysed by glucose-6-phosphate 1-epimerase: 103401356, 103404264, 103412014, 103419872, 103424047, 103432216, 103439308, 103444041, 103454643, 114821237; glucose-6-phosphate isomerase: 103401972, 103440430, 103440507, 103441653.
alpha-D-Glucose 6-phosphate <=> beta-D-Fructose 6-phosphate (R02740, EC 5.3.1.9). Catalysed by glucose-6-phosphate isomerase: 103401972, 103440430, 103440507, 103441653.
D-Fructose 6-phosphate <=> D-Fructose 1,6-bisphosphate. Diphosphate + D-Fructose 6-phosphate <=> Orthophosphate + D-Fructose 1,6-bisphosphate (R00764, EC 2.7.1.90). Catalysed by diphosphate-dependent phosphofructokinase: 103427788, 103436671, 103442637, 103446757.
D-Glyceraldehyde 3-phosphate => 3-Phospho-D-glycerate. D-Glyceraldehyde 3-phosphate + NADP+ + H2O <=> 3-Phospho-D-glycerate + NADPH + H+ (R01058, EC 1.2.1.9). Catalysed by glyceraldehyde-3-phosphate dehydrogenase (NADP+): 103399999, 103447094.
2,3-Bisphospho-D-glycerate => 2-Phospho-D-glycerate. 2,3-Bisphospho-D-glycerate + H2O <=> 2-Phospho-D-glycerate + Orthophosphate (R09532, EC 3.1.3.80). Catalysed by multiple inositol-polyphosphate phosphatase / 2,3-bisphosphoglycerate 3-phosphatase: 103417780.
Pyruvate <=> Phosphoenolpyruvate. ATP + Pyruvate + Orthophosphate <=> AMP + Phosphoenolpyruvate + Diphosphate (R00206, EC 2.7.9.1). Catalysed by pyruvate, orthophosphate dikinase: 103403813, 103403814, 103421861, 103424027, 103453016.
Acetate => Acetyl-CoA. ATP + Acetate + CoA <=> AMP + Diphosphate + Acetyl-CoA (R00235, EC 6.2.1.1). Catalysed by acetyl-CoA synthetase: 103416930, 103442064; acetate/butyrate---CoA ligase: 103403560, 103423955.
2-(alpha-Hydroxyethyl)thiamine diphosphate => Acetaldehyde. Acetaldehyde + Thiamin diphosphate <=> 2-(alpha-Hydroxyethyl)thiamine diphosphate (R00755, EC 4.1.1.1). Catalysed by pyruvate decarboxylase: 103407654, 103419936, 103425929, 103425939, 103447363, 103451198, 114827769.
Acetaldehyde <=> Acetate. Acetaldehyde + NAD+ + H2O <=> Acetate + NADH + H+ (R00710, EC 1.2.1.3). Catalysed by aldehyde dehydrogenase (NAD+): 103400942, 103401089, 103401714, 103428851, 103431162, 103431350, 103437735, 103451955, 139190320; aldehyde dehydrogenase family 7 member A1: MF-60 (103400922), 103406954.
(S)-Lactate <=> Pyruvate. (S)-Lactate + NAD+ <=> Pyruvate + NADH + H+ (R00703, EC 1.1.1.27). Catalysed by L-lactate dehydrogenase: 103403474, 139197002.
Ethanol <=> Acetaldehyde. Ethanol + NADP+ <=> Acetaldehyde + NADPH + H+ (R00746, EC 1.1.1.2). Catalysed by alcohol dehydrogenase (NADP+): 103403436, 103413788, 103413791, 103430606, 103433453, 103433458, 103450272, 103450273, 103450275.
Ethanol <=> Acetaldehyde. Ethanol + NAD+ <=> Acetaldehyde + NADH + H+ (R00754, EC 1.1.1.1). Catalysed by alcohol dehydrogenase: 103437442, 103438307; S-(hydroxymethyl)glutathione dehydrogenase / alcohol dehydrogenase: 103435773, 103445006, 103445458, 103450330, 139192039; alcohol dehydrogenase class-P: 103409397, 103409569, 103409572, 103428551, 103432769, 103435797, 103435799, 103439766, 114819103, 114827344.
D-Glucose 1-phosphate <=> alpha-D-Glucose 6-phosphate (R00959, EC 5.4.2.2). Catalysed by phosphoglucomutase: 103430692, 103439690, 103439907, 114820575.

Compounds on the reference map, across all species
Pyruvate; Acetyl-CoA; D-Glucose; Acetate; Oxaloacetate; Thiamin diphosphate; Phosphoenolpyruvate; Acetaldehyde; D-Fructose 6-phosphate; D-Glucose 1-phosphate; Glycerone phosphate; D-Glyceraldehyde 3-phosphate; (S)-Lactate; 3-Phospho-D-glycerate; beta-D-Glucose; 3-Phospho-D-glyceroyl phosphate; alpha-D-Glucose; D-Fructose 1,6-bisphosphate; Ethanol; 2-Phospho-D-glycerate; alpha-D-Glucose 6-phosphate; 2,3-Bisphospho-D-glycerate; beta-D-Glucose 6-phosphate; Salicin; 2-(alpha-Hydroxyethyl)thiamine diphosphate; Arbutin; Arbutin 6-phosphate; Salicin 6-phosphate; Enzyme N6-(lipoyl)lysine; Enzyme N6-(dihydrolipoyl)lysine; [Dihydrolipoyllysine-residue acetyltransferase] S-acetyldihydrolipoyllysine

Modules complete in this genome
Glycolysis, core module involving three-carbon compounds (M00002)
Gluconeogenesis, oxaloacetate => fructose-6P (M00003)
Glycolysis (Embden-Meyerhof pathway), glucose => pyruvate (M00001)
Pyruvate oxidation, pyruvate => acetyl-CoA (M00307)

Related pathways
Citrate cycle (TCA cycle); Pentose phosphate pathway; Starch and sucrose metabolism; Pyruvate metabolism; Propanoate metabolism; Carbon fixation by Calvin cycle
